MapMan bin: RNA processing > pre-mRNA splicing > U2-type-intron-specific major spliceosome > U2 small nuclear ribonucleoprotein particle (snRNP) > pre-mRNA splicing factor (SPF31)
Species: Saccharum spontaneum
Database: MapMan bin assignment (PLAZA 5.0)
Identifier: 16.2.1.2.7
Parent bin: RNA processing > pre-mRNA splicing > U2-type-intron-specific major spliceosome > U2 small nuclear ribonucleoprotein particle (snRNP)

Genes assigned to this bin (4):
Sspon.01G0006850-1A Sspon.06G0033050-1D Sspon.01G0006850-3D Sspon.01G0006850-2C
